Pyridoxal 5'-phosphate salvage in Mixia osmundae IAM 14324

Class: Cofactor metabolism. Proteins placed by automatic annotation (unreviewed entries).

Other members. Genes: Mo06325 (E5Q_06325, G7E906)
